Organism: Aquilegia oxysepala
Source: MapMan bin assignment (PLAZA 5.0)

Chalcone isomerase (2):
Aqoxy2G01950, Aqoxy4G02407

MapMan bin: Secondary metabolism > phenolics > flavonoid biosynthesis > flavanones
Identifier: 9.2.2.3
Parent bin: Secondary metabolism > phenolics > flavonoid biosynthesis
Child terms with annotated genes: Secondary metabolism > phenolics > flavonoid biosynthesis > flavanones > chalcone isomerase (2)
